Organism: Oropetium thomaeum
Source: MapMan bin assignment (PLAZA 5.0)

Genes assigned to this bin (5):
Ot_Chr4_g08403, Ot_Chr7_gn38035, Ot_Chr2_g06400, Ot_Chr1_g21027, Ot_Un117_g25798

MapMan bin: Solute transport > carrier-mediated transport > MFS superfamily > OCT family > nicotinate transporter (NiaP)
Identifier: 24.2.2.3.1
Parent bin: Solute transport > carrier-mediated transport > MFS superfamily > OCT family
